Organism: Carica papaya
Source: MapMan bin assignment (PLAZA 5.0)

Genes assigned to this bin (3):
- Cpa.g.sc112.32
- Cpa.g.sc95.36
- Cpa.g.sc671.1

MapMan bin: Cytoskeleton organisation > microfilament network > actin polymerisation > villin actin-crosslinking factor
Identifier: 20.2.2.5
Parent bin: Cytoskeleton organisation > microfilament network > actin polymerisation
